Lysosome - Capnocytophaga leadbetteri
KEGG pathway clk04142
Organism: Capnocytophaga leadbetteri (Prokaryotes > Bacteria > Bacteroidota > Capnocytophaga)
Derived from the reference map by orthology, which does not show that the pathway is active here.
Class: Cellular Processes > Transport and catabolism

## Genes
- CGC53_10130: alpha-L-fucosidase [K01206; EC 3.2.1.51]
- CGC53_00850: beta-N-acetylhexosaminidase [K12373; EC 3.2.1.52]
- CGC53_07235: beta-N-acetylhexosaminidase [K12373; EC 3.2.1.52]
- CGC53_08985: beta-hexosaminidase [K12373; EC 3.2.1.52]
- CGC53_01515: sialidase [K01186; EC 3.2.1.18]
